Organism: Mus musculus (translated from human by orthology)
Evidence: text mining, prediction, high-throughput screens or automatic expansion of pathway diagrams; not curated as such by hand

Text-mined or predicted regulation:
Transcription factors without a cited paper, each regulates transcription of [this gene product]: Tal1 [PAZAR, DoRothEA confidence D]

Target: Or14a259
Identifier: Q7TS02